Organism: Saccharum spontaneum
Source: MapMan bin assignment (PLAZA 5.0)

Subgroup 1 (16):
Sspon.07G0006270-2P, Sspon.07G0006270-2B, Sspon.01G0051970-1P, Sspon.07G0006270-1P, Sspon.01G0036170-2D, Sspon.04G0030340-1C, Sspon.02G0029090-3C, Sspon.02G0029090-1A, Sspon.01G0052010-1P, Sspon.04G0030340-1P, Sspon.01G0052010-1C, Sspon.07G0006270-4D, Sspon.02G0029090-4D, Sspon.07G0006270-3C, Sspon.01G0051970-1C, Sspon.04G0030340-2D

Subgroup 2 (43):
Sspon.03G0025300-1A, Sspon.07G0002960-1A, Sspon.05G0024150-2D, Sspon.07G0002150-2B, Sspon.01G0029830-2D, Sspon.02G0031080-1A, Sspon.01G0045640-1B, Sspon.04G0025420-2D, Sspon.07G0014360-3C, Sspon.05G0024150-1B, Sspon.02G0011270-1A, Sspon.04G0021240-3D, Sspon.07G0002150-4D, Sspon.07G0014360-1A, Sspon.07G0002150-1A, Sspon.02G0011270-3C, Sspon.04G0025420-1B, Sspon.02G0011270-2B, Sspon.02G0011270-2P, Sspon.04G0021240-1A, Sspon.02G0011270-1P, Sspon.06G0010760-1A, Sspon.03G0025300-3D, Sspon.04G0006930-2B, Sspon.06G0007410-3C,
Sspon.06G0019810-1B, Sspon.07G0002960-3D, Sspon.03G0025300-2C, Sspon.06G0007410-2B, Sspon.04G0026630-2D, Sspon.06G0010760-1P, Sspon.06G0010760-2P, Sspon.07G0014360-2B, Sspon.04G0006930-1A, Sspon.06G0010760-2D, Sspon.07G0002150-1T, Sspon.07G0002150-3C, Sspon.02G0011270-4D, Sspon.04G0006930-3D, Sspon.03G0008100-1A, Sspon.07G0002960-2C, Sspon.06G0007410-4D, Sspon.06G0007410-1A

Nucleotide exchange factor (5):
Sspon.01G0047970-1B, Sspon.01G0051750-1C, Sspon.01G0051750-2D, Sspon.01G0051750-1P, Sspon.01G0047970-2D

Nucleotide exchange factor (21):
Sspon.03G0003390-1A, Sspon.03G0003390-2B, Sspon.03G0003390-3C, Sspon.03G0003390-4D, Sspon.03G0004870-1A, Sspon.05G0002840-2B, Sspon.05G0002850-1A, Sspon.05G0002850-1P, Sspon.05G0002850-2B, Sspon.05G0031730-1C, Sspon.05G0031730-2D, Sspon.06G0003770-1A, Sspon.06G0003770-1P, Sspon.06G0003770-2B, Sspon.06G0003770-2P, Sspon.06G0003770-3C, Sspon.06G0003770-3P, Sspon.06G0003770-4D, Sspon.08G0016930-1A, Sspon.08G0016930-2B, Sspon.08G0016930-3D

MapMan bin: Protein homeostasis > protein quality control > cytosolic  Hsp70 chaperone system
Identifier: 19.1.5
Parent bin: Protein homeostasis > protein quality control
Child terms with annotated genes: Protein homeostasis > protein quality control > cytosolic  Hsp70 chaperone system > chaperone (Hsp70) (16); Protein homeostasis > protein quality control > cytosolic  Hsp70 chaperone system > co-chaperone (Hsp40) (43); Protein homeostasis > protein quality control > cytosolic  Hsp70 chaperone system > nucleotide exchange factor (FES1) (5); Protein homeostasis > protein quality control > cytosolic  Hsp70 chaperone system > nucleotide exchange factor (BAG) (21)
